Pentose phosphate pathway in Flavobacterium supellecticarium

Class: Carbohydrate degradation. Proteins placed by automatic annotation (unreviewed entries).

Sub-pathway: D-glyceraldehyde 3-phosphate and beta-D-fructose 6-phosphate from D-ribose 5-phosphate and D-xylulose 5-phosphate (non-oxidative stage)
Step 2 of 3: transaldolase (EC 2.2.1.2). Genes: fsa (E6C50_02535, A0A4S4A3T5)
  D-sedoheptulose 7-phosphate + D-glyceraldehyde 3-phosphate = D-erythrose 4-phosphate + beta-D-fructose 6-phosphate [RHEA:17053]
